Organism: Burkholderia reimsis. Proteins placed by automatic annotation (unreviewed entries).

Sub-pathway: 5-oxo-4,5-dihydro-2-furylacetate from catechol
Step 1 of 3: catechol 1,2-dioxygenase (EC 1.13.11.1). Genes: catA (DPV79_28215, A0A365QND9), catA (DPV79_16730, A0A365QU65)
  catechol + O2 = cis,cis-muconate + 2 H(+) [RHEA:23852]
Step 3 of 3: muconolactone Delta-isomerase (EC 5.3.3.4). Genes: catC (DPV79_28220, A0A365QN82)
  (S)-muconolactone = (4,5-dihydro-5-oxofuran-2-yl)-acetate [RHEA:12348]

Pathway: beta-ketoadipate pathway (aromatic compound metabolism) in Burkholderia reimsis.
